Amino sugar and nucleotide sugar metabolism - Photorhabdus akhurstii
KEGG pathway pakh00520
Organism: Photorhabdus akhurstii (Prokaryotes > Bacteria > Enterobacteria > Photorhabdus)
The steps and any description are KEGG's general ones. This genome's genes are matched to them by orthology.
Class: Metabolism > Carbohydrate metabolism

[UDP-MurNAc biosynthesis, Fru-6P => UDP-MurNAc (module M00995, complete in this genome)]
1) D-Fructose 6-phosphate => D-Glucosamine 6-phosphate. L-Glutamine + D-Fructose 6-phosphate <=> L-Glutamate + D-Glucosamine 6-phosphate (R00768, EC 2.6.1.16). Catalysed by glutamine---fructose-6-phosphate transaminase (isomerizing): B0X70_00170.
2) D-Glucosamine 6-phosphate <=> alpha-D-Glucosamine 1-phosphate. alpha-D-Glucosamine 1-phosphate <=> D-Glucosamine 6-phosphate (R02060, EC 5.4.2.10). Catalysed by phosphoglucosamine mutase: B0X70_22830.
3) alpha-D-Glucosamine 1-phosphate => N-Acetyl-alpha-D-glucosamine 1-phosphate. Acetyl-CoA + alpha-D-Glucosamine 1-phosphate <=> CoA + N-Acetyl-alpha-D-glucosamine 1-phosphate (R05332, EC 2.3.1.157). Catalysed by bifunctional UDP-N-acetylglucosamine pyrophosphorylase / glucosamine-1-phosphate N-acetyltransferase: B0X70_00175.
4) N-Acetyl-alpha-D-glucosamine 1-phosphate => UDP-N-acetyl-alpha-D-glucosamine. UTP + N-Acetyl-alpha-D-glucosamine 1-phosphate <=> Diphosphate + UDP-N-acetyl-alpha-D-glucosamine (R00416, EC 2.7.7.23). Catalysed by bifunctional UDP-N-acetylglucosamine pyrophosphorylase / glucosamine-1-phosphate N-acetyltransferase: B0X70_00175.
5) UDP-N-acetyl-alpha-D-glucosamine => UDP-N-acetyl-3-(1-carboxyvinyl)-D-glucosamine. Phosphoenolpyruvate + UDP-N-acetyl-alpha-D-glucosamine <=> UDP-N-acetyl-3-(1-carboxyvinyl)-D-glucosamine + Orthophosphate (R00660, EC 2.5.1.7). Catalysed by UDP-N-acetylglucosamine 1-carboxyvinyltransferase: B0X70_20550.
6) UDP-N-acetyl-3-(1-carboxyvinyl)-D-glucosamine => UDP-N-acetylmuramate. UDP-N-acetylmuramate + NAD+ <=> UDP-N-acetyl-3-(1-carboxyvinyl)-D-glucosamine + NADH + H+ (R03191, EC 1.3.1.98). Catalysed by UDP-N-acetylmuramate dehydrogenase: B0X70_23980. Alternatively: UDP-N-acetylmuramate + NADP+ <=> UDP-N-acetyl-3-(1-carboxyvinyl)-D-glucosamine + NADPH + H+ (R03192, EC 1.3.1.98). Catalysed by UDP-N-acetylmuramate dehydrogenase: B0X70_23980.

[UDP-Glc biosynthesis, Glc => UDP-Glc (module M00549, complete in this genome)]
1) alpha-D-Glucose => alpha-D-Glucose 6-phosphate. ATP + alpha-D-Glucose <=> ADP + alpha-D-Glucose 6-phosphate (R01786, EC 2.7.1.2). Catalysed by glucokinase: B0X70_07215.
2) alpha-D-Glucose 6-phosphate <=> D-Glucose 1-phosphate. D-Glucose 1-phosphate <=> alpha-D-Glucose 6-phosphate (R00959, EC 5.4.2.2). Catalysed by phosphoglucomutase: B0X70_07225.
3) D-Glucose 1-phosphate <=> UDP-glucose. UTP + D-Glucose 1-phosphate <=> Diphosphate + UDP-glucose (R00289, EC 2.7.7.9). Catalysed by UTP--glucose-1-phosphate uridylyltransferase: B0X70_12650.

[UDP-Gal biosynthesis, Gal => UDP-Gal (module M00554, complete in this genome)]
1) alpha-D-Galactose => alpha-D-Galactose 1-phosphate. ATP + alpha-D-Galactose <=> ADP + alpha-D-Galactose 1-phosphate (R01092, EC 2.7.1.6). Catalysed by galactokinase: B0X70_03410.
2) alpha-D-Galactose 1-phosphate <=> UDP-alpha-D-galactose. UDP-glucose + alpha-D-Galactose 1-phosphate <=> D-Glucose 1-phosphate + UDP-alpha-D-galactose (R00955, EC 2.7.7.12). Catalysed by UDPglucose--hexose-1-phosphate uridylyltransferase: B0X70_03405.

[UDP-GlcA/GalA biosynthesis, UDP-Glc => UDP-GlcA => UDP-GalA (module M00999, complete in this genome)]
1) UDP-glucose => UDP-glucuronate. UDP-glucose + H2O + 2 NAD+ <=> UDP-glucuronate + 2 NADH + 2 H+ (R00286, EC 1.1.1.22). Catalysed by UDPglucose 6-dehydrogenase: B0X70_12645.
2) UDP-glucuronate <=> UDP-D-galacturonate (R01385, EC 5.1.3.6). Catalysed by UDP-glucuronate 4-epimerase: B0X70_12640.

[Further reactions]
* 1,6-Anhydro-N-acetyl-beta-muramate => N-Acetylmuramic acid 6-phosphate. ATP + 1,6-Anhydro-N-acetyl-beta-muramate + H2O <=> ADP + N-Acetylmuramic acid 6-phosphate (R12755, EC 2.7.1.170). Catalysed by anhydro-N-acetylmuramic acid kinase: B0X70_13190.
* D-Fructose 6-phosphate <=> D-Mannose 6-phosphate. D-Mannose 6-phosphate <=> D-Fructose 6-phosphate (R00772, EC 5.3.1.8). Catalysed by mannose-6-phosphate isomerase: B0X70_12140.
* UDP-glucose <=> UDP-alpha-D-galactose (R00291, EC 5.1.3.2). Catalysed by UDP-glucose 4-epimerase: B0X70_24695.
* D-Glucosamine 6-phosphate => D-Fructose 6-phosphate. D-Glucosamine 6-phosphate + H2O <=> D-Fructose 6-phosphate + Ammonia (R00765, EC 3.5.99.6). Catalysed by glucosamine-6-phosphate deaminase: B0X70_06735.
* UDP-N-acetyl-alpha-D-glucosamine <=> UDP-N-acetyl-D-mannosamine (R00420, EC 5.1.3.14). Catalysed by UDP-N-acetylglucosamine 2-epimerase (non-hydrolysing): B0X70_23555.
* Chitin => N-Acetyl-D-glucosamine. Chitin + H2O <=> N-Acetyl-D-glucosamine + Chitin (R01206, EC 3.2.1.14). Catalysed by chitinase: B0X70_12480, B0X70_12495.
* N-Acetyl-D-glucosamine 6-phosphate => D-Glucosamine 6-phosphate. N-Acetyl-D-glucosamine 6-phosphate + H2O <=> D-Glucosamine 6-phosphate + Acetate (R02059, EC 3.5.1.25). Catalysed by N-acetylglucosamine-6-phosphate deacetylase: B0X70_06730.
* N-Acetyl-D-glucosamine => N-Acetyl-D-glucosamine 6-phosphate. Protein N(pi)-phospho-L-histidine + N-Acetyl-D-glucosamine <=> Protein histidine + N-Acetyl-D-glucosamine 6-phosphate (R05199, EC 2.7.1.193). Catalysed by sugar PTS system EIIA component: B0X70_07075; N-acetylglucosamine PTS system EIICBA or EIICB component: B0X70_06740.
* Chitin => Chitobiose. Chitin + H2O <=> Chitobiose + Chitin (R02334, EC 3.2.1.14). Catalysed by chitinase: B0X70_12480, B0X70_12495.
* Chitobiose => N-Acetyl-D-glucosamine. Chitobiose + H2O <=> 2 N-Acetyl-D-glucosamine (R00022, EC 3.2.1.52). Catalysed by beta-N-acetylhexosaminidase: B0X70_14420; hexosaminidase: B0X70_06775.
* N-Acetylmuramic acid 6-phosphate <=> N-Acetyl-D-glucosamine 6-phosphate. (R)-Lactate + N-Acetyl-D-glucosamine 6-phosphate <=> N-Acetylmuramic acid 6-phosphate + H2O (R08555, EC 4.2.1.126). Catalysed by N-acetylmuramic acid 6-phosphate etherase: B0X70_01925.
* N-Acetylmuramate => N-Acetylmuramic acid 6-phosphate. N-Acetylmuramate + Protein N(pi)-phospho-L-histidine <=> N-Acetylmuramic acid 6-phosphate + Protein histidine (R08559, EC 2.7.1.192). Catalysed by sugar PTS system EIIA component: B0X70_07075; N-acetylmuramic acid PTS system EIICB component: B0X70_01920.
* alpha-D-Glucose 6-phosphate <=> beta-D-Fructose 6-phosphate (R02740, EC 5.3.1.9). Catalysed by glucose-6-phosphate isomerase: B0X70_02490.
* alpha-D-Glucose 6-phosphate <=> D-Fructose 6-phosphate (R13199, EC 5.3.1.9). Catalysed by glucose-6-phosphate isomerase: B0X70_02490.
* D-Glucose 1-phosphate <=> CDP-glucose. CTP + D-Glucose 1-phosphate <=> Diphosphate + CDP-glucose (R00956, EC 2.7.7.33). Catalysed by glucose-1-phosphate cytidylyltransferase: B0X70_24640.
* D-Glucose 1-phosphate => dTDP-glucose. dTTP + D-Glucose 1-phosphate <=> Diphosphate + dTDP-glucose (R02328, EC 2.7.7.24). Catalysed by glucose-1-phosphate thymidylyltransferase: B0X70_23540, B0X70_24625.
* 1,4-beta-D-Xylan => D-Xylose. D-Xylose + 1,4-beta-D-Xylan <=> 1,4-beta-D-Xylan + H2O (R01433, EC 3.2.1.37). Catalysed by xylan 1,4-beta-xylosidase: B0X70_19680, B0X70_19685.
* D-Mannose => D-Mannose 6-phosphate. Protein N(pi)-phospho-L-histidine + D-Mannose <=> Protein histidine + D-Mannose 6-phosphate (R02630, EC 2.7.1.191). Catalysed by mannose PTS system EIIAB component: B0X70_13750; mannose PTS system EIIC component: B0X70_13755; mannose PTS system EIID component: B0X70_13760.
* D-Glucose => alpha-D-Glucose 6-phosphate. Protein N(pi)-phospho-L-histidine + D-Glucose <=> Protein histidine + alpha-D-Glucose 6-phosphate (R02738, EC 2.7.1.199). Catalysed by sugar PTS system EIIA component: B0X70_07075; maltose/glucose PTS system EIICB component: B0X70_10215.
* N-Acetyl-D-galactosamine => N-Acetyl-D-galactosamine 6-phosphate. N-Acetyl-D-galactosamine + Protein N(pi)-phospho-L-histidine <=> N-Acetyl-D-galactosamine 6-phosphate + Protein histidine (R08366, EC 2.7.1.-). Catalysed by N-acetylgalactosamine PTS system EIIA component: B0X70_04610; N-acetylgalactosamine PTS system EIIB component: B0X70_04595; N-acetylgalactosamine PTS system EIIC component: B0X70_04600; N-acetylgalactosamine PTS system EIID component: B0X70_04605.
* D-Galactosamine => D-Galactosamine 6-phosphate. D-Galactosamine + Protein N(pi)-phospho-L-histidine <=> D-Galactosamine 6-phosphate + Protein histidine (R08367, EC 2.7.1.-). Catalysed by N-acetylgalactosamine PTS system EIIA component: B0X70_04610.

[Compounds on the reference map, across all species]
UDP-glucose; D-Glucose; UDP-N-acetyl-alpha-D-glucosamine; UDP-alpha-D-galactose; D-Fructose 6-phosphate; D-Fructose; GDP-mannose; D-Glucose 1-phosphate; CMP-N-acetylneuraminate; N-Acetyl-D-glucosamine; D-Mannose; UDP-glucuronate; D-Xylose; UDP-D-xylose; D-Glucuronate; UDP-N-acetyl-D-galactosamine; D-Arabinose; L-Arabinose; alpha-D-Glucose; N-Acetylneuraminate; D-Mannose 6-phosphate; GDP-L-fucose; D-Glucosamine; D-Galacturonate; D-Glucosamine 6-phosphate; N-Acetyl-D-glucosamine 6-phosphate; GDP-glucose; alpha-D-Galactose 1-phosphate; Chitin; ADP-glucose; CDP-glucose; UDP-D-galacturonate; D-Mannose 1-phosphate; N-Acetyl-D-mannosamine; alpha-D-Glucose 6-phosphate; Pectin; Chitosan; UDP-L-arabinose; GDP-D-mannuronate; alpha-D-Galactose; Ferricytochrome b5; Ferrocytochrome b5; L-Fucose; UDP-N-acetylmuramate; N-Acetyl-D-galactosamine; UDP-N-acetyl-D-mannosamine; CDP-4-dehydro-6-deoxy-D-glucose; GDP-4-dehydro-6-deoxy-D-mannose; UDP-apiose; Chitobiose; CDP-abequose; UDP-L-rhamnose; GDP-L-galactose; 1,4-beta-D-Xylan; Arabinan; N-Acetylmuramate; GDP-6-deoxy-D-talose; L-Fucose 1-phosphate; GDP-6-deoxy-D-mannose; N-Glycoloyl-neuraminate; CDP-3,6-dideoxy-D-glucose; CDP-3,6-dideoxy-D-mannose; CMP-N-glycoloylneuraminate; UDP-alpha-D-galactofuranose; beta-L-Arabinose 1-phosphate; 1-Phospho-alpha-D-galacturonate; UDP-4-dehydro-6-deoxy-D-glucose; N-Acetyl-D-mannosamine 6-phosphate; CDP-4-dehydro-3,6-dideoxy-D-glucose; N-Acetyl-alpha-D-glucosamine 1-phosphate; UDP-N-acetyl-2-amino-2-deoxy-D-glucuronate; UDP-2-acetamido-4-dehydro-2,6-dideoxyglucose; UDP-2-acetamido-4-amino-2,4,6-trideoxy-alpha-D-glucose; UDP-N-acetyl-3-(1-carboxyvinyl)-D-glucosamine; D-Glucuronate 1-phosphate; D-Glucosaminide; alpha-D-Glucosamine 1-phosphate; UDP-N-acetyl-D-mannosaminouronate; N-Acetylneuraminate 9-phosphate; D-Galactosamine 6-phosphate; UDP-6-sulfoquinovose; UDP-N-acetyl-D-galactosaminuronic acid; GDP-L-gulose; UDP-L-Ara4N; UDP-L-Ara4FN; UDP-L-Ara4O; Undecaprenyl phosphate alpha-L-Ara4FN; Undecaprenyl phosphate alpha-L-Ara4N; alpha-D-Arabinopyranose 1-phosphate; N-Acetylmuramic acid 6-phosphate; GDP-D-arabinopyranose; CDP-4-dehydro-3,6-dideoxy-D-glucose epimer; CDP-ascarylose; UDP-4-keto-rhamnose; N-Acetyl-alpha-D-galactosamine 1-phosphate; UDP-L-arabinofuranose; UDP-2,3-diacetamido-2,3-dideoxy-alpha-D-glucuronate; UDP-2,3-diacetamido-2,3-dideoxy-alpha-D-mannuronate; 1,6-Anhydro-N-acetyl-beta-muramate; UDP-2-acetamido-2,6-dideoxy-beta-L-arabino-hexos-4-ulose; UDP-4-amino-4,6-dideoxy-N-acetyl-beta-L-altrosamine; UDP-2,4-bis(acetamido)-2,4,6-trideoxy-beta-L-altropyranose; 2,4-Bis(acetamido)-2,4,6-trideoxy-beta-L-altropyranose; Pseudaminic acid; CMP-pseudaminic acid; UDP-N,N'-diacetylbacillosamine; UDP-2-acetamido-3-amino-2,3-dideoxy-alpha-D-glucuronate; UDP-2-acetamido-2-deoxy-alpha-D-ribo-hex-3-uluronate; N,N'-Diacetyllegionaminate; CMP-N,N'-diacetyllegionaminate; 2,4-Diacetamido-2,4,6-trideoxy-D-mannopyranose; GDP-4-amino-4,6-dideoxy-alpha-D-mannose; GDP-4-acetamido-4,6-dideoxy-alpha-D-mannose; 3-Deoxy-D-glycero-D-galacto-non-2-ulopyranosonate; N-Acetylmuramic acid alpha-1-phosphate; 3-Deoxy-D-glycero-D-galacto-non-2-ulopyranosonate 9-phosphate; CMP-3-deoxy-D-glycero-D-galacto-non-2-ulopyranosonate; alpha-D-Galactosamine 1-phosphate

[Modules complete in this genome]
* UDP-Glc biosynthesis, Glc => UDP-Glc (M00549)
* UDP-Gal biosynthesis, Gal => UDP-Gal (M00554)
* UDP-GlcNAc biosynthesis, prokaryotes, Fru-6P => UDP-GlcNAc (M00909)
* UDP-MurNAc biosynthesis, Fru-6P => UDP-MurNAc (M00995)
* UDP-GlcA/GalA biosynthesis, UDP-Glc => UDP-GlcA => UDP-GalA (M00999)

[Related pathways]
* Glycolysis / Gluconeogenesis; Pentose and glucuronate interconversions; Fructose and mannose metabolism; Galactose metabolism; Ascorbate and aldarate metabolism; Starch and sucrose metabolism; Polyketide sugar unit biosynthesis; Acarbose and validamycin biosynthesis; Lipopolysaccharide biosynthesis; Peptidoglycan biosynthesis
